Anaplerotic Reactions in Rhodovulum sulfidophilum DSM 1374
Subsystem of EMBL GEMs Rhodovulum sulfidophilum DSM 1374, a genome-scale metabolic model of Rhodovulum sulfidophilum DSM 1374. It holds 6 reactions and 8 genes.
The model file names no subsystems; reactions are grouped by the subsystem or pathway that their identifiers have in BiGG, VMH, KEGG or MetaCyc, so a group may be only a fragment of its pathway.

1. Isocitrate lyase, EC 4.1.3.1
   Isocitrate → Glyoxylate + Succinate  (cytosol)
   Genes: A6W98_RS19525

2. Malate synthase, EC 2.3.3.9
   Acetyl-CoA + Glyoxylate + H2O → Coenzyme A + H+ + L-Malate  (cytosol)
   Genes: A6W98_RS18810 or aceB

3. Malic enzyme (NADP), EC 1.1.1.40
   L-Malate + Nicotinamide adenine dinucleotide phosphate → CO2 + Nicotinamide adenine dinucleotide phosphate - reduced + Pyruvate  (cytosol)
   Genes: A6W98_RS03325

4. Inorganic diphosphatase, EC 3.6.1.1
   H2O + Diphosphate → H+ + 2 Phosphate  (cytosol)
   Genes: A6W98_RS06025 or A6W98_RS13530 or surE

5. Inorganic triphosphatase, EC 3.6.1.25
   H2O + Inorganic triphosphate → H+ + Phosphate + Diphosphate  (cytosol)
   Genes: A6W98_RS13530 or surE

6. Phosphoenolpyruvate carboxykinase, EC 4.1.1.49
   ATP + Oxaloacetate → ADP + CO2 + Phosphoenolpyruvate  (cytosol)
   Genes: A6W98_RS01405

Genes: A6W98_RS19525, A6W98_RS18810, aceB, A6W98_RS03325, A6W98_RS06025, A6W98_RS13530, surE, A6W98_RS01405